# Polyketide sugar unit biosynthesis - Stenotrophomonas maltophilia K279a
KEGG pathway sml00523
Organism: Stenotrophomonas maltophilia K279a (Prokaryotes > Bacteria > other Gammaproteobacteria > Stenotrophomonas)
Derived from the reference map by orthology, which does not show that the pathway is active here.
Class: Metabolism > Metabolism of terpenoids and polyketides

[dTDP-L-Rha biosynthesis, Glc-1P => dTDP-L-Rha (module M00793, complete in this genome)]
Step 1: D-Glucose 1-phosphate => dTDP-glucose. dTTP + D-Glucose 1-phosphate <=> Diphosphate + dTDP-glucose (R02328, EC 2.7.7.24). Catalysed by glucose-1-phosphate thymidylyltransferase: rmlA (Smlt0648).
Step 2: dTDP-glucose => dTDP-4-oxo-6-deoxy-D-glucose. dTDP-glucose <=> dTDP-4-oxo-6-deoxy-D-glucose + H2O (R06513, EC 4.2.1.46). Catalysed by dTDP-glucose 4,6-dehydratase: rmlB (Smlt0647).
Step 3: dTDP-4-oxo-6-deoxy-D-glucose <=> dTDP-4-dehydro-beta-L-rhamnose (R06514, EC 5.1.3.13). Catalysed by dTDP-4-dehydrorhamnose 3,5-epimerase: rmlC (Smlt0649).
Step 4: dTDP-4-dehydro-beta-L-rhamnose => dTDP-L-rhamnose. dTDP-L-rhamnose + NADP+ <=> dTDP-4-dehydro-beta-L-rhamnose + NADPH + H+ (R02777, EC 1.1.1.133). Catalysed by dTDP-4-dehydrorhamnose reductase: rmlD (Smlt0650).

[Compounds on the reference map, across all species]
D-Glucose 1-phosphate; dTDP-4-dehydro-beta-L-rhamnose; dTDP-glucose; dTDP-6-deoxy-beta-L-talose; dTDP-L-rhamnose; dTDP-4-amino-4,6-dideoxy-D-glucose; dTDP-D-glucuronate; dTDP-3,4-dioxo-2,6-dideoxy-D-glucose; dTDP-D-fucose; dTDP-4-dimethylamino-4,6-dideoxy-5-C-methyl-D-allose; dTDP-4-oxo-5-C-methyl-L-rhamnose; dTDP-4-amino-4,6-dideoxy-5-C-methyl-D-allose; dTDP-4-oxo-6-deoxy-D-glucose; dTDP-3-oxo-6-deoxy-D-glucose; dTDP-3-oxo-4,6-dideoxy-D-glucose; dTDP-3-amino-3,4,6-trideoxy-D-glucose; dTDP-D-desosamine; dTDP-6-deoxy-D-allose; dTDP-3-methyl-4-oxo-2,6-dideoxy-L-allose; dTDP-L-mycarose; Maltol; dTDP-L-megosamine; dTDP-L-olivose; dTDP-L-oleandrose; dTDP-4-oxo-2,6-dideoxy-D-glucose; dTDP-3-amino-3,6-dideoxy-D-glucose; dTDP-4-oxo-6-deoxy-D-allose; dTDP-4-oxo-2,6-dideoxy-L-mannose; dTDP-4-oxo-2,6-dideoxy-D-allose; dTDP-D-mycaminose; dTDP-3-amino-2,3,6-trideoxy-4-keto-D-glucose; dTDP-5-dimethyl-L-lyxose; dTDP-3-oxo-2,6-dideoxy-D-glucose; dTDP-2,6-dideoxy-D-kanosamine; dTDP-D-angolosamine; dTDP-4-oxo-2,3,6-trideoxy-D-glucose; dTDP-4-amino-2,3,4,6-tetradeoxy-D-glucose; dTDP-D-forosamine; dTDP-3-methyl-4-oxo-2,6-dideoxy-D-glucose; dTDP-3-amino-3,6-dideoxy-alpha-D-galactopyranose; dTDP-3-dimethylamino-3,6-dideoxy-alpha-D-galactopyranose; dTDP-3-dehydro-6-deoxy-alpha-D-galactopyranose; dTDP-3-acetamido-3,6-dideoxy-alpha-D-galactopyranose; dTDP-alpha-D-fucofuranose; dTDP-3-O-methyl-4-oxo-2,6-dideoxy-L-mannose; dTDP-3-N,N-dimethylamino-2,3,6-trideoxy-4-keto-D-glucose; dTDP-3-N,N-dimethylamino-4-oxo-2,3,6-trideoxy-L-allose; dTDP-4-hydroxyamino-4,6-dideoxy-alpha-D-glucose; dTDP-4-deoxy-4-thio-alpha-D-digitoxose; dTDP-3-O-methyl-beta-L-rhamnose; dTDP-4-oxo-alpha-D-xylose; dTDP-4-oxo-2-deoxy-alpha-D-pentos-2-ene; dTDP-4-oxo-2-deoxy-beta-L-xylose; dTDP-4-amino-2,4-dideoxy-beta-L-xylose; dTDP-4-methylamino-2,4-dideoxy-beta-L-xylose; dTDP-4-ethylamino-3-O-methyl-2,4-dideoxy-L-threo-pentopyranose; dTDP-3-methyl-4-oxo-alpha-D-ribopyranose; dTDP-madurosamine

[Modules complete in this genome]
  dTDP-L-Rha biosynthesis, Glc-1P => dTDP-L-Rha (M00793)
